Pyrimidine metabolism in Vibrio sp. (strain Ex25)
Subsystem of Path2Models BMID000000141783, a genome-scale metabolic model of Vibrio sp. (strain Ex25). It holds 79 reactions and 92 genes.
The model assigns no subsystems; reactions are grouped by the KEGG pathway of their KEGG reaction, so a group may be only a fragment of its pathway. Arrows are two-way because the pipeline did not curate directions.

- UDP + ADP <=> ATP + UMP(2-) in the intracellular. ATP:UMP phosphotransferase (EC 2.7.4.14, 2.7.4.22, 2.7.4.25, 2.7.4.4), encoded by pyrH or cmk or MetaCyc_GJJG_1239_MONOMER or MetaCyc_GJJG_1512_MONOMER.
- uracil + 5-phosphoribosyl diphosphate <=> diphosphate(3-) + UMP(2-) in the intracellular. UMP:diphosphate phospho-alpha-D-ribosyltransferase (EC 2.4.2.9), encoded by upp or MetaCyc_GJJG_1273_MONOMER.
- orotate + 5-phosphoribosyl diphosphate <=> diphosphate(3-) + orotidine 5'-phosphate(3-) in the intracellular. Orotidine-5'-phosphate:diphosphate phospho-alpha-D-ribosyl-transferase (EC 2.4.2.10), encoded by pyrE or MetaCyc_GJJG_218_MONOMER.
- H(+) + orotidine 5'-phosphate(3-) <=> CO(2) + UMP(2-) in the intracellular. orotidine-5'-phosphate carboxy-lyase (UMP-forming) (EC 4.1.1.23), encoded by pyrF or MetaCyc_GJJG_1517_MONOMER.
- H(+) + ADP + UMP(2-) <=> uridine + ATP in the intracellular. ATP:uridine 5'-phosphotransferase (EC 2.7.1.48), encoded by udk or MetaCyc_GJJG_4490_MONOMER or MetaCyc_GJJG_1476_MONOMER.
- 2 H(+) + UDP + UMP(2-) <=> UTP (3-) + uridine in the intracellular. UTP:uridine 5'-phosphotransferase (EC 2.7.1.48), encoded by udk.
- H(+) + uridine + GTP <=> H(+) + GDP(2-) + UMP(2-) in the intracellular. GTP:uridine 5'-phosphotransferase (EC 2.7.1.48), encoded by udk or MetaCyc_GJJG_4490_MONOMER or MetaCyc_GJJG_1476_MONOMER.
- H(+) + cytidine + GTP <=> H(+) + GDP(2-) + CMP in the intracellular. GTP:cytidine 5'-phosphotransferase (EC 2.7.1.-, 2.7.1.48), encoded by udk.
- 2 H(+) + UMP(2-) + IDP <=> uridine + ITP(3-) in the intracellular. ITP:uridine 5'-phosphotransferase (EC 2.7.1.48), encoded by udk.
- 2 H(+) + CMP + IDP <=> cytidine + ITP(3-) in the intracellular. ITP:cytidine 5'-phosphotransferase (EC 2.7.1.48), encoded by udk.
- H(+) + CMP + ADP <=> ATP + cytidine in the intracellular. ATP:cytidine 5'-phosphotransferase (EC 2.7.1.-, 2.7.1.48, 2.7.1.76), encoded by udk.
- 2 H(+) + UDP + CMP <=> UTP (3-) + cytidine in the intracellular. UTP:cytidine 5'-phosphotransferase (EC 2.7.1.48), encoded by udk.
- H(+) + CMP + dADP <=> dATP + cytidine in the intracellular. dATP:cytidine 5'-phosphotransferase (EC 2.7.1.48), encoded by udk.
- 2 H(+) + CMP + dGDP <=> cytidine + dGTP(3-) in the intracellular. dGTP:cytidine 5'-phosphotransferase (EC 2.7.1.48), encoded by udk.
- 2 H(+) + dTDP + CMP <=> cytidine + dTTP(3-) in the intracellular. dTTP:cytidine 5'-phosphotransferase (EC 2.7.1.48), encoded by udk.
- 2 H(+) + CMP + dCDP <=> cytidine + dCTP(3-) in the intracellular. dCTP:cytidine 5'-phosphotransferase (EC 2.7.1.48), encoded by udk.
- 2 H(+) + CMP + dUDP <=> cytidine + dUTP(3-) in the intracellular. dUTP:cytidine 5'-phosphotransferase (EC 2.7.1.48), encoded by udk.
- H2O + CMP <=> cytidine + phosphate in the intracellular. Cytidine-5'-monophosphate phosphohydrolase (EC 3.1.3.1, 3.1.3.2, 3.1.3.5), encoded by VEA_RS15990 or surE or ushA or yfbR or ushA.
- H(+) + H2O + cytidine <=> NH4(+) + uridine in the intracellular. Cytidine aminohydrolase (EC 3.5.4.5), encoded by cdd or MetaCyc_GJJG_2197_MONOMER.
- 2 H(+) + CTP(3-) + ADP + phosphate <=> UTP (3-) + NH4(+) + ATP in the intracellular. UTP:ammonia ligase (ADP-forming) (EC 6.3.4.2), encoded by VEA_RS04770.
- H(+) + H2O + cytosine <=> NH4(+) + uracil in the intracellular. Cytosine aminohydrolase (EC 3.5.4.1), encoded by VEA_RS17820 or MetaCyc_GJJG_3634_MONOMER.
- H(+) + H2O + dCMP(2-) <=> NH4(+) + dUMP in the intracellular. dCMP aminohydrolase (EC 3.5.4.12, 3.5.4.14), encoded by VEA_RS17545 or MetaCyc_GJJG_3572_MONOMER.
- dUDP + ADP <=> dUMP + ATP in the intracellular. ATP:dUMP phosphotransferase (EC 2.7.4.14, 2.7.4.22, 2.7.4.25, 2.7.4.4, 2.7.4.9, 2.7.4.-), encoded by tmk.
- H(+) + dUMP + ADP <=> ATP + 2'-deoxyuridine in the intracellular. ATP:deoxyuridine 5'-phosphotransferase (EC 2.7.1.21, 2.7.1.76), encoded by VEA_RS11445 or MetaCyc_GJJG_2334_MONOMER.
- H(+) + H2O + 2'-deoxycytidine <=> NH4(+) + 2'-deoxyuridine in the intracellular. Deoxycytidine aminohydrolase (EC 3.5.4.14, 3.5.4.5), encoded by cdd or MetaCyc_GJJG_2197_MONOMER.
- 2'-deoxyuridine + phosphate <=> uracil + 2-deoxy-alpha-D-ribose 1-phosphate(2-) in the intracellular. deoxyuridine:orthophosphate 2-deoxy-D-ribosyltransferase (EC 2.4.2.1, 2.4.2.2, 2.4.2.23, 2.4.2.4), encoded by deoD or deoD or deoA or MetaCyc_GJJG_1121_MONOMER.
- thymidine + phosphate <=> thymine + 2-deoxy-alpha-D-ribose 1-phosphate(2-) in the intracellular. thymidine:phosphate deoxy-alpha-D-ribosyltransferase (EC 2.4.2.2, 2.4.2.4), encoded by deoA or MetaCyc_GJJG_1121_MONOMER.
- H(+) + H2O + 5-methylcytosine <=> NH4(+) + thymine in the intracellular. 5-Methylcytosine aminohydrolase (EC 3.5.4.1), encoded by VEA_RS17820.
- H(+) + H2O + dCTP(3-) <=> NH4(+) + dUTP(3-) in the intracellular. dCTP aminohydrolase (EC 3.5.4.13, 3.5.4.14), no gene assigned.
- 2 H(+) + dUDP + UMP(2-) <=> uridine + dUTP(3-) in the intracellular. dUTP:uridine 5'-phosphotransferase (EC 2.7.1.48), encoded by udk.
- thioredoxin disulfide + H2O + dUTP(3-) <=> UTP (3-) + thioredoxin in the intracellular. 2'-Deoxyuridine 5'-triphosphate:oxydized-thioredoxin 2'-oxidoreductase (EC 1.17.4.2), encoded by nrdD.
- thioredoxin + UDP <=> thioredoxin disulfide + H2O + dUDP in the intracellular. 2'-Deoxyuridine 5'-diphosphate:oxidized-thioredoxin 2'-oxidoreductase (EC 1.17.4.1), encoded by nrdB or nrdA or MetaCyc_GJJG_1604_MONOMER or MetaCyc_GJJG_1605_MONOMER.
- H(+) + ATP + dUDP <=> dUTP(3-) + ADP in the intracellular. ATP:dUDP phosphotransferase (EC 2.7.4.6), encoded by ndk or MetaCyc_GJJG_2876_MONOMER.
- H2O + dUTP(3-) <=> H(+) + diphosphate(3-) + dUMP in the intracellular. dUTP nucleotidohydrolase (EC 3.6.1.19, 3.6.1.23), encoded by VEA_RS04500.
- (6R)-5,10-methylenetetrahydrofolate + dUMP <=> dTMP + dihydrofolate(2-) in the intracellular. 5,10-Methylenetetrahydrofolate:dUMP C-methyltransferase (EC 2.1.1.45), encoded by VEA_RS14510 or MetaCyc_GJJG_2958_MONOMER.
- dTDP + ADP <=> dTMP + ATP in the intracellular. ATP:dTMP phosphotransferase (EC 2.7.4.12, 2.7.4.9), encoded by tmk or MetaCyc_GJJG_797_MONOMER or MetaCyc_GJJG_1494_MONOMER.
- H2O + dTMP <=> thymidine + phosphate in the intracellular. Thymidylate 5'-phosphohydrolase (EC 3.1.3.35, 3.1.3.5), encoded by VEA_RS15990 or surE or ushA or yfbR or ushA.
- H(+) + dTMP + ADP <=> ATP + thymidine in the intracellular. ATP:thymidine 5'-phosphotransferase (EC 2.7.1.21), encoded by VEA_RS11445 or MetaCyc_GJJG_2334_MONOMER.
- diphosphate(3-) + A 3'-phosphopolynucleotide <=> UTP (3-) + A 3'-phosphopolynucleotide in the intracellular. UTP:RNA uridylyltransferase (EC 2.7.7.48, 2.7.7.52, 2.7.7.6), encoded by VEA_RS00535 or rpoZ or rpoB or rpoC.
- UDP + A 3'-phosphopolynucleotide <=> A 3'-phosphopolynucleotide + phosphate in the intracellular. polyribonucleotide:phosphate uridylyltransferase (EC 2.7.7.8), encoded by pnp.
- A 3'-phosphopolynucleotide + CTP(3-) <=> diphosphate(3-) + A 3'-phosphopolynucleotide in the intracellular. CTP:RNA cytidylyltransferase (DNA-directed) (EC 2.7.7.48, 2.7.7.6), encoded by VEA_RS00535 or rpoZ or rpoB or rpoC.
- CDP + A 3'-phosphopolynucleotide <=> A 3'-phosphopolynucleotide + phosphate in the intracellular. polyribonucleotide:phosphate cytidylyltransferase (EC 2.7.7.8), encoded by pnp.
- diphosphate(3-) + DNA <=> dCTP(3-) + DNA in the intracellular. Deoxycytidine triphosphate:DNA deoxynucleotidyltransferase (DNA-directed) (EC 2.7.7.7), encoded by VEA_RS16240 or VEA_RS19630 or polA or dnaN or VEA_RS03075 or VEA_RS04275 or VEA_RS05410 or dnaE or dnaQ or dnaX or VEA_RS07325 or VEA_RS08025 or VEA_RS09600 or VEA_RS10315 or holA.
- 2 H(+) + dCDP + UMP(2-) <=> uridine + dCTP(3-) in the intracellular. dCTP:uridine 5'-phosphotransferase (EC 2.7.1.48), encoded by udk.
- thioredoxin + CTP(3-) <=> thioredoxin disulfide + H2O + dCTP(3-) in the intracellular. 2'-Deoxyuridine 5'-triphosphate:oxydized-thioredoxin 2'-oxidoreductase (EC 1.17.4.2), encoded by nrdD.
- H(+) + ATP + dCDP <=> dCTP(3-) + ADP in the intracellular. ATP:dCDP phosphotransferase (EC 2.7.4.6), encoded by ndk or MetaCyc_GJJG_2876_MONOMER.
- H(+) + thioredoxin disulfide + NADPH <=> thioredoxin + NADP(+) in the intracellular. NADPH:oxidized-thioredoxin oxidoreductase (EC 1.6.4.5, 1.8.1.9), encoded by trxB or MetaCyc_GJJG_2242_MONOMER.
- thioredoxin + CDP <=> thioredoxin disulfide + H2O + dCDP in the intracellular. 2'-Deoxycytidine diphosphate:oxidized-thioredoxin 2'-oxidoreductase (EC 1.17.4.1), encoded by nrdB or nrdA.
- dCDP + ADP <=> dCMP(2-) + ATP in the intracellular. ATP:dCMP phosphotransferase (EC 2.7.4.14, 2.7.4.25, 2.7.4.-), encoded by cmk or MetaCyc_GJJG_1512_MONOMER.
- H2O + dCMP(2-) <=> 2'-deoxycytidine + phosphate in the intracellular. 2'-Deoxycytidine 5'-monophosphate phosphohydrolase (EC 3.1.3.-, 3.1.3.5), encoded by VEA_RS15990 or surE or ushA or yfbR or ushA.
- H2O + dCDP <=> H(+) + dCMP(2-) + phosphate in the intracellular. dCDP nucleotidohydrolase (EC 3.6.1.12, 3.6.1.15, 3.6.1.19, 3.6.1.6, 3.6.1.9), encoded by cmk.
- H(+) + dADP + UMP(2-) <=> dATP + uridine in the intracellular. dATP:uridine 5'-phosphotransferase (EC 2.7.1.48), encoded by udk.
- 2 H(+) + dGDP + UMP(2-) <=> uridine + dGTP(3-) in the intracellular. dGTP:uridine 5'-phosphotransferase (EC 2.7.1.48), encoded by udk.
- 2 H(+) + dTDP + UMP(2-) <=> uridine + dTTP(3-) in the intracellular. dTTP:uridine 5'-phosphotransferase (EC 2.7.1.48), encoded by udk.
- diphosphate(3-) + DNA <=> dTTP(3-) + DNA in the intracellular. deoxythymidine triphosphate:DNA deoxynucleotidyltransferase (DNA-directed) (EC 2.7.7.7), encoded by VEA_RS16240 or VEA_RS19630 or polA or dnaN or VEA_RS03075 or VEA_RS04275 or VEA_RS05410 or dnaE or dnaQ or dnaX or VEA_RS07325 or VEA_RS08025 or VEA_RS09600 or VEA_RS10315 or holA.
- H(+) + dTDP + ATP <=> dTTP(3-) + ADP in the intracellular. ATP:dTDP phosphotransferase (EC 2.7.4.6), encoded by ndk or MetaCyc_GJJG_2876_MONOMER.
- H2O + UMP(2-) <=> uridine + phosphate in the intracellular. Uridine 5'-monophosphate phosphohydrolase (EC 3.1.3.1, 3.1.3.2, 3.1.3.25, 3.1.3.31, 3.1.3.5, 3.1.4.16), encoded by VEA_RS15990 or surE or ushA or yfbR or ushA.
- uridine + phosphate <=> uracil + alpha-D-ribose 1-phosphate(2-) in the intracellular. Uridine:phosphate alpha-D-ribosyltransferase (EC 2.4.2.2, 2.4.2.3), encoded by VEA_RS16705 or udp or MetaCyc_GJJG_2505_MONOMER.
- H2O + pseudouridine 5'-phosphate(2-) <=> uracil + D-ribose 5-phosphate in the intracellular. uracil hydro-lyase (adding D-ribose 5-phosphate;pseudouridine-5'-phosphate-forming) (EC 3.2.-.-, 4.2.1.70), encoded by MetaCyc_GJJG_2300_MONOMER or MetaCyc_GJJG_852_MONOMER or MetaCyc_GJJG_1102_MONOMER or MetaCyc_GJJG_1233_MONOMER or MetaCyc_GJJG_1365_MONOMER or MetaCyc_GJJG_1482_MONOMER or MetaCyc_GJJG_2279_MONOMER or MetaCyc_GJJG_2925_MONOMER.
- H(+) + diphosphate(3-) + UMP(2-) <=> UTP (3-) + H2O in the intracellular. Uridine triphosphate pyrophosphohydrolase (EC 3.1.3.31, 3.1.4.1, 3.6.1.19, 3.6.1.23, 3.6.1.8, 3.6.1.9), encoded by mazG or VEA_RS04500.
- H(+) + UDP + ATP <=> UTP (3-) + ADP in the intracellular. ATP:UDP phosphotransferase (EC 2.7.4.6), encoded by ndk.
- 2 H(+) + CTP(3-) + ADP + L-glutamate + phosphate <=> UTP (3-) + H2O + ATP + L-glutamine zwitterion in the intracellular. UTP:L-glutamine amido-ligase (ADP-forming) (EC 6.3.4.2), encoded by VEA_RS04770 or MetaCyc_GJJG_985_MONOMER.
- H2O + 2 ATP + L-glutamine zwitterion + bicarbonate <=> 2 H(+) + carbamoyl phosphate(2-) + 2 ADP + L-glutamate + phosphate in the intracellular. hydrogen-carbonate:L-glutamine amido-ligase (ADP-forming, carbamate-phosphorylating) (EC 6.3.5.5), encoded by carB or carA or MetaCyc_GJJG_1222_MONOMER or MetaCyc_GJJG_3009_MONOMER or MetaCyc_GJJG_3010_MONOMER.
- H(+) + N-carbamoyl-L-aspartate(2-) + phosphate <=> carbamoyl phosphate(2-) + L-aspartate(1-) in the intracellular. carbamoyl-phosphate:L-aspartate carbamoyltransferase (EC 2.1.3.2), encoded by pyrI or pyrB or MetaCyc_GJJG_876_MONOMER or MetaCyc_GJJG_877_MONOMER.
- H(+) + H(+) + UDP + phosphate <=> UTP (3-) + H2O in the intracellular. UTP phosphohydrolase (EC 3.1.3.31, 3.1.3.8, 3.6.1.15, 3.6.1.28, 3.6.1.3, 3.6.1.39, 3.6.1.5, 3.6.1.6, 3.6.1.9, 3.6.3.44, 3.6.4.1, 3.6.4.12, 3.6.4.13, 3.6.4.2, 3.6.4.8, 3.6.4.9), encoded by MetaCyc_GJJG_930_MONOMER.
- H2O + CTP(3-) <=> H(+) + diphosphate(3-) + CMP in the intracellular. CTP diphosphohydrolase (diphosphate-forming) (EC 3.6.1.-, 3.6.1.19, 3.6.1.8), encoded by mazG.
- H2O + UDP-D-glucose(2-) <=> 2 H(+) + UMP(2-) + alpha-D-glucose 1-phosphate(2-) in the intracellular. UDP-glucose glucophosphohydrolase (EC 3.6.1.45, 3.6.1.8, 3.6.1.9), encoded by mazG.
- UDP + H2O <=> H(+) + UMP(2-) + phosphate in the intracellular. UDP phosphohydrolase (EC 3.1.3.31, 3.6.1.15, 3.6.1.22, 3.6.1.42, 3.6.1.5, 3.6.1.6, 3.6.1.9, 3.6.4.9), no gene assigned.
- orotate + succinate(2-) <=> (S)-dihydroorotate + fumarate(2-) in the intracellular. (S)-dihydroorotate:fumarate oxidoreductase (EC 1.3.98.1), encoded by pyrD or MetaCyc_GJJG_1932_MONOMER.
- H2O + (S)-dihydroorotate <=> H(+) + N-carbamoyl-L-aspartate(2-) in the intracellular. (S)-dihydroorotate amidohydrolase (EC 3.5.2.3), encoded by pyrC or MetaCyc_GJJG_4411_MONOMER.
- orotate + a quinol <=> a quinone + (S)-dihydroorotate in the intracellular. (S)-dihydroorotate:quinone oxidoreductase (EC 1.3.5.2), encoded by pyrD.
- H(+) + NADH(2-) + orotate <=> (S)-dihydroorotate + NAD(+) in the intracellular. (S)-dihydroorotate:NAD+ oxidoreductase (EC 1.3.1.14, 1.3.3.2, 1.3.99.11), encoded by pyrD or MetaCyc_GJJG_1932_MONOMER.
- H2O + 2',3'-cyclic UMP <=> H(+) + 3'-UMP in the intracellular. 2',3'-Cyclic UMP 3'-nucleotidohydrolase (EC 3.1.4.16), encoded by cpdB.
- H2O + 2',3'-cyclic CMP <=> H(+) + 3'-CMP in the intracellular. 2',3'-Cyclic CMP 3'-nucleotidohydrolase (EC 3.1.4.16), encoded by cpdB.
- H(+) + pseudouridine 5'-phosphate(2-) + ADP <=> ATP + pseudouridine in the intracellular. ATP:pseudouridine 5'-phosphotransferase (EC 2.7.1.83), no gene assigned.
- H(+) + CDP + ATP <=> CTP(3-) + ADP in the intracellular. ATP:CDP phosphotransferase (EC 2.7.4.3, 2.7.4.6), encoded by ndk or MetaCyc_GJJG_2876_MONOMER.
- H2O + CTP(3-) <=> H(+) + CDP + phosphate in the intracellular. CTP phosphohydrolase (EC 3.1.3.2, 3.1.3.8, 3.1.4.16, 3.1.4.37, 3.6.1.15, 3.6.1.28, 3.6.1.3, 3.6.1.5, 3.6.1.6, 3.6.1.9, 3.6.3.44, 3.6.4.1, 3.6.4.12, 3.6.4.13, 3.6.4.2, 3.6.4.8, 3.6.4.9), encoded by MetaCyc_GJJG_930_MONOMER.
- CDP + ADP <=> ATP + CMP in the intracellular. ATP:CMP phosphotransferase (EC 2.7.4.14, 2.7.4.25, 2.7.4.3), encoded by cmk or MetaCyc_GJJG_1512_MONOMER.
- H2O + CDP <=> H(+) + CMP + phosphate in the intracellular. CDP phosphohydrolase (EC 3.1.3.2, 3.1.3.31, 3.1.4.16, 3.1.4.37, 3.6.1.15, 3.6.1.5, 3.6.1.6, 3.6.1.9, 3.6.4.9), no gene assigned.

Genes: nrdB, nrdA, MetaCyc_GJJG_1604_MONOMER, MetaCyc_GJJG_1605_MONOMER, pyrH, cmk, MetaCyc_GJJG_1239_MONOMER, MetaCyc_GJJG_1512_MONOMER, carB, carA, MetaCyc_GJJG_1222_MONOMER, MetaCyc_GJJG_3009_MONOMER, MetaCyc_GJJG_3010_MONOMER, pyrI, pyrB, MetaCyc_GJJG_876_MONOMER, MetaCyc_GJJG_877_MONOMER, pyrC, MetaCyc_GJJG_4411_MONOMER, pyrD, MetaCyc_GJJG_1932_MONOMER, pyrE, MetaCyc_GJJG_218_MONOMER, pnp, VEA_RS00535, rpoZ, rpoB, rpoC, ndk, VEA_RS04770, MetaCyc_GJJG_985_MONOMER, upp, MetaCyc_GJJG_1273_MONOMER, udk, MetaCyc_GJJG_4490_MONOMER, MetaCyc_GJJG_1476_MONOMER, VEA_RS15990, surE, ushA, yfbR, VEA_RS16705, udp, MetaCyc_GJJG_2505_MONOMER, MetaCyc_GJJG_2876_MONOMER, cdd, MetaCyc_GJJG_2197_MONOMER, VEA_RS17820, MetaCyc_GJJG_3634_MONOMER, trxB, MetaCyc_GJJG_2242_MONOMER, nrdD, VEA_RS16240, VEA_RS19630, polA, dnaN, VEA_RS03075, VEA_RS04275, VEA_RS05410, dnaE, dnaQ, dnaX, VEA_RS07325, VEA_RS08025, VEA_RS09600, VEA_RS10315, holA, VEA_RS17545, MetaCyc_GJJG_3572_MONOMER, tmk, VEA_RS11445, MetaCyc_GJJG_2334_MONOMER, deoD, deoA, MetaCyc_GJJG_1121_MONOMER, VEA_RS14510, MetaCyc_GJJG_2958_MONOMER, MetaCyc_GJJG_797_MONOMER, MetaCyc_GJJG_1494_MONOMER, pyrF, MetaCyc_GJJG_1517_MONOMER, mazG, VEA_RS04500, cpdB, MetaCyc_GJJG_2300_MONOMER, MetaCyc_GJJG_852_MONOMER, MetaCyc_GJJG_1102_MONOMER, MetaCyc_GJJG_1233_MONOMER, MetaCyc_GJJG_1365_MONOMER, MetaCyc_GJJG_1482_MONOMER, MetaCyc_GJJG_2279_MONOMER, MetaCyc_GJJG_2925_MONOMER, MetaCyc_GJJG_930_MONOMER